Pathway: Mannose type O-glycan biosynthesis - Dermatophagoides pteronyssinus (European house dust mite)
KEGG pathway dpte00515
Organism: Dermatophagoides pteronyssinus (European house dust mite) (Eukaryotes > Animals > other Arthropods > Chelicerates)
Derived from the reference map by orthology, which does not show that the pathway is active here.
Class: Metabolism > Glycan biosynthesis and metabolism

Biosynthesis of mammalian O-mannosyl glycans is initiated by the transfer of mannose from mannose-P-Dol to serine or threonine residue, followed by extensions with N-acetylglucosamine (GlcNAc) and galactose (Gal) to generate core M1, M2 and M3 glycans. Core M1 and M2 glycans can then be further attached by fucose residues, sialic acid terminals and sulfatded glucuroinc acid terminals. Core M3 glycan is involved in the synthesis of alpha-dystroglycan, a heavily glycosylated protein found in muscle and brain tissues. Core M3 glycan contains a tandem repeat of ribitol 5-phosphate (Rbo5P) and -alpha3-GlcA-beta3-Xyl- repeating structures. Defects of genes encoding core glycans and modified core M3 glycans are associated with various congenital diseases, such as muscular dystrophies caused by reduced O-mannosylation of alpha-dystroglycan in skeletal muscles.

O-glycan biosynthesis, mannose type (core M3) (module M00872, complete in this genome):
1. Dolichyl phosphate D-mannose + [Protein]-L-serine => (Man)1 (Ser/Thr)1. Dolichyl phosphate D-mannose + [Protein]-L-serine <=> Dolichyl phosphate + G13027 (R07620, EC 2.4.1.109). Catalysed by dolichyl-phosphate-mannose-protein mannosyltransferase: tw (113790940), rt (113791769).
2. (Man)1 (Ser/Thr)1 => (GlcNAc)1 (Man)1 (Ser/Thr)1. UDP-N-acetyl-D-glucosamine + G13027 <=> UDP + G13087 (R11407, EC 2.4.1.312). Catalysed by protein O-mannose beta-1,4-N-acetylglucosaminyltransferase: 113793569.
3. (GlcNAc)1 (Man)1 (Ser/Thr)1 => O-mannose core M3. G13087 + UDP-N-acetyl-D-galactosamine <=> O-mannose core M3 + UDP (R12292, EC 2.4.1.313). Catalysed by beta-1,3-N-acetylgalactosaminyltransferase 2: 113790809.
4. O-mannose core M3 => Phospho-core M3. O-mannose core M3 + ATP <=> Phospho-core M3 + ADP (R12293, EC 2.7.1.183). Catalysed by glycoprotein-mannosyl O6-kinase: 113799300.
5. New starting compound: CTP + D-Ribitol 5-phosphate => CDP-ribitol. CTP + D-Ribitol 5-phosphate <=> Diphosphate + CDP-ribitol (R02921, EC 2.7.7.40). Catalysed by D-ribitol-5-phosphate cytidylyltransferase: 113791026.
6. CDP-ribitol + Phospho-core M3 => (GalNAc)1 (GlcNAc)1 (Man)1 (Rib-ol)1 (P)2 (Ser/Thr)1. Phospho-core M3 + CDP-ribitol <=> G13093 + CMP (R12294, EC 2.7.8.-). Catalysed by fukutin: 113793270, 113795104.
7. (GalNAc)1 (GlcNAc)1 (Man)1 (Rib-ol)1 (P)2 (Ser/Thr)1 => (GalNAc)1 (GlcNAc)1 (Man)1 (Rib-ol)2 (P)3 (Ser/Thr)1. G13093 + CDP-ribitol <=> G13094 + CMP (R12295, EC 2.7.8.-). Catalysed by fukutin-related protein: 113793603.
8. (GalNAc)1 (GlcNAc)1 (Man)1 (Rib-ol)2 (P)3 (Ser/Thr)1 => (GalNAc)1 (GlcNAc)1 (Man)1 (Rib-ol)2 (Xyl)1 (P)3 (Ser/Thr)1. UDP-D-xylose + G13094 <=> UDP + G13095 (R12244, EC 2.4.2.61). Catalysed by alpha-dystroglycan beta1,4-xylosyltransferase: 113794600.
9. (GalNAc)1 (GlcNAc)1 (Man)1 (Rib-ol)2 (Xyl)1 (P)3 (Ser/Thr)1 => (GalNAc)1 (GlcA)1 (GlcNAc)1 (Man)1 (Rib-ol)2 (Xyl)1 (P)3 (Ser/Thr)1. G13095 + UDP-D-glucuronate <=> G13096 + UDP (R12296, EC 2.4.1.-). Catalysed by beta-1,4-glucuronyltransferase 1: 113793225.
10. (GalNAc)1 (GlcA)1 (GlcNAc)1 (Man)1 (Rib-ol)2 (Xyl)1 (P)3 (Ser/Thr)1 => (GalNAc)1 (GlcA)1 (GlcNAc)1 (Man)1 (Rib-ol)2 (Xyl)2 (P)3 (Ser/Thr)1. G13096 + UDP-D-xylose <=> G13097 + UDP (R12297, EC 2.4.2.-). Catalysed by glycosyltransferase-like protein LARGE: CCT6 (113791731).
11. (GalNAc)1 (GlcA)1 (GlcNAc)1 (Man)1 (Rib-ol)2 (Xyl)2 (P)3 (Ser/Thr)1 => (GalNAc)1 (GlcA)2 (GlcNAc)1 (Man)1 (Rib-ol)2 (Xyl)2 (P)3 (Ser/Thr)1. G13097 + UDP-D-glucuronate <=> G13098 + UDP (R12298, EC 2.4.1.-). Catalysed by glycosyltransferase-like protein LARGE: CCT6.

Further reactions:
- (Man)1 (Ser/Thr)1 => (GlcNAc)1 (Man)1 (Ser/Thr)1. UDP-N-acetyl-D-glucosamine + G13027 <=> UDP + G13026 (R07619, EC 2.4.1.-). Catalysed by beta-1,2-N-acetylglucosaminyltransferase: 113792524, 113799561.

Other genes on the map:
- 113798918: beta-1,4-galactosyltransferase 4-like [K07966; EC 2.4.1.22, 2.4.1.90, 2.4.1.38, 2.4.1.-]

Modules complete in this genome:
- O-glycan biosynthesis, mannose type (core M3) (M00872)
